Pyridoxal 5'-phosphate biosynthesis in Streptosporangium subroseum

Class: Cofactor biosynthesis. Proteins placed by automatic annotation (unreviewed entries).

Member: pyridoxal 5'-phosphate synthase (glutamine hydrolyzing) (EC 4.3.3.6). Genes: pdxS (SAMN05216276_103751, A0A239M5Y7)
  aldehydo-D-ribose 5-phosphate + D-glyceraldehyde 3-phosphate + L-glutamine = pyridoxal 5'-phosphate + L-glutamate + phosphate + 3 H2O + H(+) [RHEA:31507]
Member: pyridoxal 5'-phosphate synthase (glutamine hydrolyzing) (EC 4.3.3.6); glutaminase (EC 3.5.1.2). Genes: pdxT (SAMN05216276_103749, A0A239M3K0)
  aldehydo-D-ribose 5-phosphate + D-glyceraldehyde 3-phosphate + L-glutamine = pyridoxal 5'-phosphate + L-glutamate + phosphate + 3 H2O + H(+) [RHEA:31507]
  L-glutamine + H2O = L-glutamate + NH4(+) [RHEA:15889]
